# Thiamine metabolism - Bos taurus (cow)
KEGG pathway bta00730
Organism: Bos taurus (cow) (Eukaryotes > Animals > Mammals > Artiodactyla)
Genes are placed on KEGG's reference pathway by orthology. The organism may not use every step.
Class: Metabolism > Metabolism of cofactors and vitamins

## Reactions
  Thiamin monophosphate => Thiamine. Thiamin monophosphate + H2O <=> Thiamine + Orthophosphate (R02135, EC 3.1.3.1, 3.1.3.2). Catalysed by alkaline phosphatase: 100125266, ALPI (280993), ALPL (280994), 516378, 528262; low molecular weight phosphotyrosine protein phosphatase: 101903026, ACP1 (280977).
  Thiamine => Thiamin diphosphate. ATP + Thiamine <=> AMP + Thiamin diphosphate (R00619, EC 2.7.6.2). Catalysed by thiamine pyrophosphokinase: TPK1 (788066).
  Thiamin diphosphate => Thiamin monophosphate. Thiamin diphosphate + H2O <=> Thiamin monophosphate + Orthophosphate (R00615, EC 3.6.1.15). Catalysed by nucleoside-triphosphatase: NTPCR (521103).
  Thiamin triphosphate => Thiamin diphosphate. Thiamin triphosphate + H2O <=> Thiamin diphosphate + Orthophosphate (R00618, EC 3.6.1.28). Catalysed by thiamine-triphosphatase: THTPA (282090).
  Thiamin diphosphate => Thiamin triphosphate. Thiamin diphosphate + ADP <=> Thiamin triphosphate + AMP (R11319, EC 2.7.4.3). Catalysed by adenylate kinase: AK1 (280715), AK2 (280716), AK7 (511269), AK4 (517063), AK5 (613448), AK8 (615606).
  [Enzyme]-cysteine + L-Cysteine => [Enzyme]-S-sulfanylcysteine. [Enzyme]-cysteine + L-Cysteine <=> [Enzyme]-S-sulfanylcysteine + L-Alanine (R07460, EC 2.8.1.7). Catalysed by cysteine desulfurase: NFS1 (517656).

## Compounds on the reference map, across all species
NAD+; Pyridoxal phosphate; Pyruvate; Glycine; Thiamin diphosphate; L-Tyrosine; L-Cysteine; D-Glyceraldehyde 3-phosphate; Thiamine; Thiamin monophosphate; 4-Amino-5-hydroxymethyl-2-methylpyrimidine; Thiamine acetic acid; Thiamin triphosphate; Aminoimidazole ribotide; 5-(2-Hydroxyethyl)-4-methylthiazole; 4-Methyl-5-(2-phosphooxyethyl)thiazole; 4-Amino-2-methyl-5-(phosphooxymethyl)pyrimidine; 4-Amino-5-hydroxymethyl-2-methylpyrimidine diphosphate; Thiamine aldehyde; 1-Deoxy-D-xylulose 5-phosphate; Iminoglycine; Sulfur-carrier protein; [Enzyme]-cysteine; [Enzyme]-S-sulfanylcysteine; Adenylyl-[sulfur-carrier protein]; Thiocarboxy-[sulfur-carrier protein]; N-Formyl-4-amino-5-aminomethyl-2-methylpyrimidine; 2-[(2R,5Z)-2-Carboxy-4-methylthiazol-5(2H)-ylidene]ethyl phosphate; 2-(2-Carboxy-4-methylthiazol-5-yl)ethyl phosphate; 4-Amino-5-aminomethyl-2-methylpyrimidine; ADP-5-ethyl-4-methylthiazole-2-carboxylate

## Related pathways
  Glycolysis / Gluconeogenesis; Purine metabolism; Glycine, serine and threonine metabolism; Cysteine and methionine metabolism; Phenylalanine, tyrosine and tryptophan biosynthesis; Vitamin B6 metabolism

## References
  Kawasaki Y et al. Biosynthesis of hydroxymethylpyrimidine pyrophosphate in Saccharomyces cerevisiae. Curr Genet 47:156-62 (2005) doi:10.1007/s00294-004-0557-x
  Park JH et al. Biosynthesis of the thiazole moiety of thiamin pyrophosphate (vitamin B1). Biochemistry 42:12430-8 (2003) doi:10.1021/bi034902z
  Begley TP et al. Thiamin biosynthesis: still yielding fascinating biological chemistry. Biochem Soc Trans 40:555-60 (2012) doi:10.1042/BST20120084
  Wightman R and Meacock PA. The THI5 gene family of Saccharomyces cerevisiae: distribution of homologues among the hemiascomycetes and functional redundancy in the aerobic biosynthesis of thiamin from pyridoxine. Microbiology 149:1447-60 (2003) doi:10.1099/mic.0.26194-0
  Chatterjee A et al. Saccharomyces cerevisiae THI4p is a suicide thiamine thiazole synthase. Nature 478:542-6 (2011) doi:10.1038/nature10503
  Jurgenson CT et al. The structural and biochemical foundations of thiamin biosynthesis. Annu Rev Biochem 78:569-603 (2009) doi:10.1146/annurev.biochem.78.072407.102340
